One subsystem of EMBL GEMs Alicyclobacillus contaminans DSM 17975, a genome-scale metabolic model of Alicyclobacillus contaminans DSM 17975: 73 reactions and 2 genes.
The model file names no subsystems; reactions are grouped by the subsystem or pathway that their identifiers have in BiGG, VMH, KEGG or MetaCyc, so a group may be only a fragment of its pathway.

reaction | equation | compartment | EC | gene rule | PMID
3 hydroxyphenylacetic acid transport via diffusion extracellular to periplasm | 3 Hydroxyphenylacetic acid [extracellular space] ⇌ 3 Hydroxyphenylacetic acid [periplasm] | several | - | WP_084171575.1 | -
LalaDgluMdap (tripeptide) transport via diffusion (extracellular to periplasm) | L-alanine-D-glutamate-meso-2,6-diaminoheptanedioate [extracellular space] ⇌ L-alanine-D-glutamate-meso-2,6-diaminoheptanedioate [periplasm] | several | - | - | -
Acetoacetate transport via diffusion (extracellular to periplasm) | Acetoacetate [extracellular space] ⇌ Acetoacetate [periplasm] | several | - | - | -
N-Acetyl-D-glucosamine transport via diffusion (extracellular to periplasm) | N-Acetyl-D-glucosamine [extracellular space] ⇌ N-Acetyl-D-glucosamine [periplasm] | several | - | - | -
Acetate transport via diffusion (extracellular to periplasm) | Acetate [extracellular space] ⇌ Acetate [periplasm] | several | - | WP_026974186.1 | -
Adenine transport via diffusion (extracellular to periplasm) | Adenine [extracellular space] ⇌ Adenine [periplasm] | several | - | - | -
D-alanyl-D-alanine (DalaDala) transport via diffusion (extracellular to periplasm) | D-Alanyl-D-alanine [extracellular space] ⇌ D-Alanyl-D-alanine [periplasm] | several | - | - | -
L-alanine transport via diffusion (extracellular to periplasm) | L-Alanine [extracellular space] ⇌ L-Alanine [periplasm] | several | - | - | -
GlcNAc-anhMurNAc transport via diffusion (extracellular to periplasm) | N-Acetyl-D-glucosamine(anhydrous)N-Acetylmuramic acid [extracellular space] ⇌ N-Acetyl-D-glucosamine(anhydrous)N-Acetylmuramic acid [periplasm] | several | - | - | -
L-ascorbate transport via diffusion (extracellular to periplasm) | L-Ascorbate [extracellular space] ⇌ L-Ascorbate [periplasm] | several | - | - | -
Beta-alanine transport via diffusion (extracellular to periplasm) | Beta-Alanine [extracellular space] ⇌ Beta-Alanine [periplasm] | several | - | - | -
Butanesulfonate transport via diffusion (extracellular to periplasm) | Butanesulfonate [extracellular space] ⇌ Butanesulfonate [periplasm] | several | - | WP_026974186.1 | -
Butyrate transport via diffusion (extracellular to periplasm) | Butyrate (n-C4:0) [extracellular space] ⇌ Butyrate (n-C4:0) [periplasm] | several | - | WP_026974186.1 | -
Calcium (Ca+2) transport via diffusion (extracellular to periplasm) | Calcium [extracellular space] ⇌ Calcium [periplasm] | several | 3.6.3.8 | WP_026974186.1 | -
Cadmium (Cd+2) transport via diffusion (extracellular to periplasm) | Cadmium [extracellular space] ⇌ Cadmium [periplasm] | several | - | WP_026974186.1 | -
Chloride (Cl-1) transport via diffusion (extracellular to periplasm) | Chloride [extracellular space] ⇌ Chloride [periplasm] | several | - | WP_026974186.1 | -
CO2 transport via diffusion (extracellular to periplasm) | CO2 [extracellular space] ⇌ CO2 [periplasm] | several | - | WP_026974186.1 | -
Cobalt (Co+2) transport via diffusion (extracellular to periplasm) | Co2+ [extracellular space] ⇌ Co2+ [periplasm] | several | - | WP_026974186.1 | -
Copper (Cu+2) transport via diffusion (extracellular to periplasm) | Cu2+ [extracellular space] ⇌ Cu2+ [periplasm] | several | - | WP_026974186.1 | -
Copper (Cu+1) transport via diffusion (extracellular to periplasm) | Cu+ [extracellular space] ⇌ Cu+ [periplasm] | several | - | WP_026974186.1 | -
D-arabinose transport via diffusion (extracellular to periplasm) | D Arabinose [extracellular space] ⇌ D Arabinose [periplasm] | several | - | WP_084171575.1 | -
Decanoate transport via diffusion (extracellular to periplasm) | Decanoate (n-C10:0) [extracellular space] ⇌ Decanoate (n-C10:0) [periplasm] | several | - | - | -
D-serine transport via diffusion (extracellular to periplasm) | D-Serine [extracellular space] ⇌ D-Serine [periplasm] | several | - | - | -
Ethanesulfonate transport via diffusion (extracellular to periplasm) | Ethanesulfonate [extracellular space] ⇌ Ethanesulfonate [periplasm] | several | - | WP_026974186.1 | -
Ethanol transport via diffusion (extracellular to periplasm) | Ethanol [extracellular space] ⇌ Ethanol [periplasm] | several | - | WP_026974186.1 | -
Iron (II) transport via diffusion (extracellular to periplasm) | Fe2+ [extracellular space] ⇌ Fe2+ [periplasm] | several | - | WP_026974186.1 | -
Iron (III) transport via diffusion (extracellular to periplasm) | Fe3+ [extracellular space] ⇌ Fe3+ [periplasm] | several | - | WP_026974186.1 | -
Formamide transport via diffusion extracellular to periplasm | Formamide [extracellular space] ⇌ Formamide [periplasm] | several | - | - | -
Formate transport via diffusion (extracellular to periplasm) | Formate [extracellular space] ⇌ Formate [periplasm] | several | - | WP_026974186.1 | -
Glycero-3-phosphoethanolamine transport via diffusion (extracellular to periplasm) | Sn-Glycero-3-phosphoethanolamine [extracellular space] ⇌ Sn-Glycero-3-phosphoethanolamine [periplasm] | several | - | - | -
D-galacturonate transport via diffusion (extracellular to periplasm) | D-Galacturonate [extracellular space] ⇌ D-Galacturonate [periplasm] | several | - | WP_026974186.1 | -
Glucose transport via diffusion (extracellular to periplasm) | D-Glucose [extracellular space] ⇌ D-Glucose [periplasm] | several | - | - | -
D-glucuronat transport via diffusion (extracellular to periplasm) | D-Glucuronate [extracellular space] ⇌ D-Glucuronate [periplasm] | several | - | WP_026974186.1 | -
Glycerol-3-phosphate transport via diffusion (extracellular to periplasm) | Glycerol 3-phosphate [extracellular space] ⇌ Glycerol 3-phosphate [periplasm] | several | - | - | -
Glycerol transport via diffusion (extracellular to periplasm) | Glycerol [extracellular space] ⇌ Glycerol [periplasm] | several | - | WP_026974186.1 | -
Glycine transport via diffusion (extracellular to periplasm) | Glycine [extracellular space] ⇌ Glycine [periplasm] | several | - | - | -
H2O transport via diffusion (extracellular to periplasm) | H2O [extracellular space] ⇌ H2O [periplasm] | several | - | WP_026974186.1 (can also be spontaneous) | -
Hydrogen transport via diffusion (extracellular to periplasm) | H2 [extracellular space] ⇌ H2 [periplasm] | several | - | WP_026974186.1 | -
Proton transport via diffusion (extracellular to periplasm) | H+ [extracellular space] ⇌ H+ [periplasm] | several | - | WP_026974186.1 | -
L-isoleucine transport via diffusion (extracellular to periplasm) | L-Isoleucine [extracellular space] ⇌ L-Isoleucine [periplasm] | several | - | WP_026974186.1 | -
Isethionate transport via diffusion (extracellular to periplasm) | Isethionic acid [extracellular space] ⇌ Isethionic acid [periplasm] | several | - | WP_026974186.1 | -
Potassium transport via diffusion (extracellular to periplasm) | Potassium [extracellular space] ⇌ Potassium [periplasm] | several | - | WP_026974186.1 | -
L-leucine transport via diffusion (extracellular to periplasm) | L-Leucine [extracellular space] ⇌ L-Leucine [periplasm] | several | - | WP_026974186.1 | -
L-lysine transport via diffusion (extracellular to periplasm) | L-Lysine [extracellular space] ⇌ L-Lysine [periplasm] | several | - | WP_026974186.1 | -
Melibiose transport via diffusion (extracellular to periplasm) | Melibiose [extracellular space] ⇌ Melibiose [periplasm] | several | - | - | -
Methanol transport via diffusion (extracellular to periplasm) | Methanol [extracellular space] ⇌ Methanol [periplasm] | several | - | WP_026974186.1 | -
Magnesium (Mg+2) transport via diffusion (extracellular to periplasm) | Magnesium [extracellular space] ⇌ Magnesium [periplasm] | several | - | WP_026974186.1 | -
Manganese (Mn+2) transport via diffusion (extracellular to periplasm) | Mn2+ [extracellular space] ⇌ Mn2+ [periplasm] | several | - | WP_026974186.1 | -
Molybdate transport via diffusion (extracellular to periplasm) | Molybdate [extracellular space] ⇌ Molybdate [periplasm] | several | - | WP_026974186.1 | -
Sodium transport via diffusion (extracellular to periplasm) | Sodium [extracellular space] ⇌ Sodium [periplasm] | several | - | WP_026974186.1 | -
Ammonia transport via diffusion (extracellular to periplasm) | Ammonium [extracellular space] ⇌ Ammonium [periplasm] | several | - | WP_026974186.1 (can also be spontaneous) | -
Nickel transport via diffusion (extracellular to periplasm) | Nickel [extracellular space] ⇌ Nickel [periplasm] | several | - | WP_026974186.1 | -
Nitrite transport via diffusion (extracellular to periplasm) | Nitrite [extracellular space] ⇌ Nitrite [periplasm] | several | - | WP_026974186.1 | -
Nitrate transport via diffusion (extracellular to periplasm) | Nitrate [extracellular space] ⇌ Nitrate [periplasm] | several | - | WP_026974186.1 | -
Octanoate transport via diffusion (extracellular to periplasm) | Octanoate (n-C8:0) [extracellular space] ⇌ Octanoate (n-C8:0) [periplasm] | several | - | - | -
L-phenylalanine transport via diffusion (extracellular to periplasm) | L-Phenylalanine [extracellular space] ⇌ L-Phenylalanine [periplasm] | several | - | - | -
Phosphate transport via diffusion (extracellular to periplasm) | Phosphate [extracellular space] ⇌ Phosphate [periplasm] | several | - | WP_026974186.1 | -
Propanal transport via diffusion (extracellular to periplasm) | Propanal [extracellular space] ⇌ Propanal [periplasm] | several | - | - | -
Propionate transport via diffusion | Propionate (n-C3:0) [extracellular space] ⇌ Propionate (n-C3:0) [periplasm] | several | - | WP_026974186.1 | -
Putrescine transport via diffusion (extracellular to periplasm) | Putrescine [extracellular space] ⇌ Putrescine [periplasm] | several | - | - | -
Pyruvate transport via diffusion (extracellular to periplasm) | Pyruvate [extracellular space] ⇌ Pyruvate [periplasm] | several | - | WP_026974186.1 | -
Raffinose transport transport via diffusion extracellular to periplasm | Raffinose [extracellular space] ⇌ Raffinose [periplasm] | several | - | WP_084171575.1 | -
Ribose transport via diffusion (extracellular to periplasm) | D-Ribose [extracellular space] ⇌ D-Ribose [periplasm] | several | - | - | -
Sulfate transport via diffusion (extracellular to periplasm) | Sulfate [extracellular space] ⇌ Sulfate [periplasm] | several | - | WP_026974186.1 | -
Sulfoaceate transport via diffusion (extracellular to periplasm) | Sulfoacetate [extracellular space] ⇌ Sulfoacetate [periplasm] | several | - | WP_026974186.1 | -
L-threonine transport via diffusion (extracellular to periplasm) | L-Threonine [extracellular space] ⇌ L-Threonine [periplasm] | several | - | - | -
L-tryptophan transport via diffusion (extracellular to periplasm) | L-Tryptophan [extracellular space] ⇌ L-Tryptophan [periplasm] | several | - | - | -
Thiosulfate transport via diffusion (extracellular to periplasm) | Thiosulfate [extracellular space] ⇌ Thiosulfate [periplasm] | several | - | WP_026974186.1 | -
L-tyrosine transport via diffusion (extracellular to periplasm) | L-Tyrosine [extracellular space] ⇌ L-Tyrosine [periplasm] | several | - | - | -
Uracil transport via diffusion (extracellular to periplasm) | Uracil [extracellular space] ⇌ Uracil [periplasm] | several | - | - | -
L-valine transport via diffusion (extracellular to periplasm) | L-Valine [extracellular space] ⇌ L-Valine [periplasm] | several | - | WP_026974186.1 | -
D-xylose transport via diffusion (extracellular to periplasm) | D-Xylose [extracellular space] ⇌ D-Xylose [periplasm] | several | - | - | -
Zinc (Zn+2) transport via diffusion (extracellular to periplasm) | Zinc [extracellular space] ⇌ Zinc [periplasm] | several | - | WP_026974186.1 | -

Genes: WP_084171575.1, WP_026974186.1

Subsystem: Transport, Outer Membrane Porin